Organism: Capsicum annuum

Inferred computationally, by protein orthology, from the curated rice pathway; names of forms and residue numbers follow that pathway's proteins.

Steps in order:

(1) 8-amino-7-oxononanoate synthase
pimeloyl-CoA + L-Ala → 7-keto-8-aminopelargonate + CO2 + CoA-SH
Takes place in: cytosol
Catalyst: 8-amino-7-oxononanoate synthase, 8-amino-7-oxononanoate synthase activity (EC 2.3.1.47)
Where:
  L-Ala = L-alanine zwitterion
  7-keto-8-aminopelargonate = 8-amino-7-oxononanoic acid
  CoA-SH = coenzyme A(4-)
  8-amino-7-oxononanoate synthase = any of Homologues of aminotransferase (LOC_OS02G56300.1), Homologues of Threonine aldolase, Homologues of serine palmitoyltransferase 2 (LOC_OS11G31640.1)
  Homologues of aminotransferase (LOC_OS02G56300.1) = any of LOC107868025, LOC107838845
  Homologues of Threonine aldolase = any of T459_13935, LOC107870286, T459_13939, T459_13936
  Homologues of serine palmitoyltransferase 2 (LOC_OS11G31640.1) = any of LOC107873887, LOC107862806, T459_27418
Leads to: step 2

(2) adenosylmethionine--8-amino-7-oxononanoate aminotransferase
7-keto-8-aminopelargonate + AdoMet → S-adenosyl-4-methylthio-2-oxobutanoate + 7,8-diaminopelargonate
Takes place in: cytosol
Catalyst: adenosylmethionine--8-amino-7-oxononanoate transaminase, S-adenosyl-L-methionine:8-amino-7-oxononanoate transaminase activity (EC 2.6.1.62)
Where:
  AdoMet = S-adenosyl-L-methionine zwitterion
  S-adenosyl-4-methylthio-2-oxobutanoate = S-adenosyl-4-methylthio-2-oxobutanoic acid
  7,8-diaminopelargonate = 7,8-diaminononanoic acid
  adenosylmethionine--8-amino-7-oxononanoate transaminase = any of LOC107845948, LOC107838812, LOC107877502

(3) biotin synthase
a sulfurated sulfur donor + a sulfur donor + dethiobiotin → an unsulfurated sulfur acceptor + 9-mercaptodethiobiotin
Takes place in: cytosol
Catalyst: T459_17992, biotin synthase activity (EC 2.8.1.6)
Leads to: step 4

(4) biotin synthase
9-mercaptodethiobiotin → Btn
Takes place in: cytosol
Catalyst: T459_17992, biotin synthase activity (EC 2.8.1.6)
Where:
  Btn = biotin

Genes (13): LOC107838812, LOC107838845, LOC107845948, LOC107862806, LOC107868025, LOC107870286, LOC107873887, LOC107877502, T459_13935, T459_13936, T459_13939, T459_17992, T459_27418

These steps make up the pathway: Biotin biosynthesis II
Plant Reactome R-CAN-1119610; GO: biotin biosynthetic process (GO:0009102)

Part of: Cofactor biosyntheses